# Carbon fixation pathways in prokaryotes - Pirellulimonas nuda
KEGG pathway pnd00720
Organism: Pirellulimonas nuda (Prokaryotes > Bacteria > Planctomycetota > Pirellulimonas)
Genes are placed on KEGG's reference pathway by orthology. The organism may not use every step.
Class: Metabolism > Energy metabolism

[Phosphate acetyltransferase-acetate kinase pathway, acetyl-CoA => acetate (module M00579, complete in this genome)]
1) Acetyl-CoA <=> Acetyl phosphate. Acetyl-CoA + Orthophosphate <=> CoA + Acetyl phosphate (R00230, EC 2.3.1.8). Catalysed by putative phosphotransacetylase: pduL (Pla175_40420).
2) Acetyl phosphate <=> Acetate. ATP + Acetate <=> ADP + Acetyl phosphate (R00315, EC 2.7.2.1). Catalysed by acetate kinase: ackA (Pla175_40390).

[Reductive citrate cycle (Arnon-Buchanan cycle) (module M00173, partly present)]
1) Acetyl-CoA => Pyruvate. 2 Reduced ferredoxin + Acetyl-CoA + CO2 + 2 H+ <=> 2 Oxidized ferredoxin + Pyruvate + CoA (R01196, EC 1.2.7.1, 1.2.7.11). Catalysed by 2-oxoglutarate/2-oxoacid ferredoxin oxidoreductase subunit alpha: korA (Pla175_49870); 2-oxoglutarate/2-oxoacid ferredoxin oxidoreductase subunit beta: korB (Pla175_49850); pyruvate-ferredoxin/flavodoxin oxidoreductase: nifJ (Pla175_23330). Alternatively: Pyruvate + CoA + Oxidized flavodoxin <=> Acetyl-CoA + CO2 + Reduced flavodoxin (R10866, EC 1.2.8.1). Catalysed by pyruvate-ferredoxin/flavodoxin oxidoreductase: nifJ.
2) Pyruvate => Phosphoenolpyruvate. ATP + Pyruvate + Orthophosphate <=> AMP + Phosphoenolpyruvate + Diphosphate (R00206, EC 2.7.9.1). Catalysed by pyruvate, orthophosphate dikinase: ppdK (Pla175_44830).
3) Phosphoenolpyruvate => Oxaloacetate. Orthophosphate + Oxaloacetate <=> H2O + Phosphoenolpyruvate + CO2 (R00345, EC 4.1.1.31). Catalysed by phosphoenolpyruvate carboxylase: ppc (Pla175_46090).
4) Oxaloacetate => (S)-Malate. (S)-Malate + NAD+ <=> Oxaloacetate + NADH + H+ (R00342, EC 1.1.1.37). Catalysed by malate dehydrogenase: mdh (Pla175_17430).
5) (S)-Malate <=> Fumarate. (S)-Malate <=> Fumarate + H2O (R01082, EC 4.2.1.2). Catalysed by fumarate hydratase, class II: fumC (Pla175_00560).
6) Fumarate <=> Succinate. Quinone + Succinate <=> Hydroquinone + Fumarate (R02164, EC 1.3.5.1). Catalysed by succinate dehydrogenase flavoprotein subunit: frdA (Pla175_49490); succinate dehydrogenase iron-sulfur subunit: frdB (Pla175_49480); succinate dehydrogenase cytochrome b subunit: sdhC (Pla175_49500).
7) Succinate => Succinyl-CoA. ATP + Succinate + CoA <=> ADP + Orthophosphate + Succinyl-CoA (R00405, EC 6.2.1.5). Catalysed by succinyl-CoA synthetase alpha subunit: sucD_1 (Pla175_34210); succinyl-CoA synthetase beta subunit: sucC (Pla175_34190).
8) Succinyl-CoA => 2-Oxoglutarate. 2 Reduced ferredoxin + Succinyl-CoA + CO2 + 2 H+ <=> 2 Oxidized ferredoxin + 2-Oxoglutarate + CoA (R01197, EC 1.2.7.11, 1.2.7.3). Catalysed by 2-oxoglutarate/2-oxoacid ferredoxin oxidoreductase subunit alpha: korA; 2-oxoglutarate/2-oxoacid ferredoxin oxidoreductase subunit beta: korB.
9) 2-Oxoglutarate => Isocitrate. Isocitrate + NADP+ <=> 2-Oxoglutarate + CO2 + NADPH + H+ (R00267, EC 1.1.1.42). Catalysed by isocitrate dehydrogenase: icd (Pla175_36050).
10) Isocitrate => cis-Aconitate. Isocitrate <=> cis-Aconitate + H2O (R01900, EC 4.2.1.3). Catalysed by aconitate hydratase A / 2-methylisocitrate dehydratase: acn (Pla175_14330).
11) cis-Aconitate => Citrate. Citrate <=> cis-Aconitate + H2O (R01325, EC 4.2.1.3). Catalysed by aconitate hydratase A / 2-methylisocitrate dehydratase: acn.
12) Citrate => (3S)-Citryl-CoA. Reaction R01322. No gene is listed for this step.
13) (3S)-Citryl-CoA => Oxaloacetate + Acetyl-CoA. Reaction R00354. No gene is listed for this step.

[Further reactions]
- Acetyl-CoA => Malonyl-CoA. ATP + Acetyl-CoA + HCO3- <=> ADP + Orthophosphate + Malonyl-CoA (R00742, EC 6.4.1.2). Catalysed by acetyl-CoA carboxylase, biotin carboxylase subunit: accC (Pla175_11270); acetyl-CoA carboxylase carboxyl transferase subunit alpha: accA (Pla175_17230); acetyl-CoA carboxylase carboxyl transferase subunit beta: accD (Pla175_03570); acetyl-CoA carboxylase biotin carboxyl carrier protein: accB (Pla175_11280).
- (S)-Methylmalonyl-CoA => (R)-Methylmalonyl-CoA. (R)-Methylmalonyl-CoA <=> (S)-Methylmalonyl-CoA (R02765, EC 5.1.99.1). Catalysed by methylmalonyl-CoA/ethylmalonyl-CoA epimerase: Pla175_37700.
- (R)-Methylmalonyl-CoA <=> Succinyl-CoA (R00833, EC 5.4.99.2). Catalysed by methylmalonyl-CoA mutase: mutA (Pla175_37710), mutB (Pla175_37720).
- 10-Formyltetrahydrofolate => 5,10-Methenyltetrahydrofolate. 5,10-Methenyltetrahydrofolate + H2O <=> 10-Formyltetrahydrofolate + H+ (R01655, EC 3.5.4.9). Catalysed by methylenetetrahydrofolate dehydrogenase (NADP+) / methenyltetrahydrofolate cyclohydrolase: folD (Pla175_42500).
- 5,10-Methenyltetrahydrofolate => 5,10-Methylenetetrahydrofolate. 5,10-Methylenetetrahydrofolate + NADP+ <=> 5,10-Methenyltetrahydrofolate + NADPH (R01220, EC 1.5.1.5). Catalysed by methylenetetrahydrofolate dehydrogenase (NADP+) / methenyltetrahydrofolate cyclohydrolase: folD.
- 5,10-Methylenetetrahydrofolate => 5-Methyltetrahydrofolate. 5-Methyltetrahydrofolate + NAD+ <=> 5,10-Methylenetetrahydrofolate + NADH + H+ (R07168, EC 1.5.1.54). Catalysed by methylenetetrahydrofolate reductase (NADH): metF (Pla175_02440).
- Acetate => Acetyl-CoA. ATP + Acetate + CoA <=> AMP + Diphosphate + Acetyl-CoA (R00235, EC 6.2.1.1). Catalysed by acetyl-CoA synthetase: acsA (Pla175_45780).

[Modules complete in this genome]
- Phosphate acetyltransferase-acetate kinase pathway, acetyl-CoA => acetate (M00579)
